One subsystem of Gut microbiome atlas model msp_0580, a genome-scale metabolic model of unclassified Fusobacterium (metagenomic species pangenome msp_0580): 20 reactions.
The model file names no subsystems; reactions are grouped by the subsystem or pathway that their identifiers have in BiGG, VMH, KEGG or MetaCyc, so a group may be only a fragment of its pathway.

1. 2-Phospho-D-glycerate hydro-lyase, EC 4.2.1.11
   2-Phospho-D-glycerate <-> H2O + Phosphoenolpyruvate  (cytosol)

2. ATP:pyruvate O2-phosphotransferase, EC 2.7.1.40
   ADP + Phosphoenolpyruvate -> ATP + Pyruvate  (cytosol)

3. pyruvate:thiamin diphosphate acetaldehydetransferase, EC 1.2.4.1, 2.2.1.6, 4.1.1.1
   Pyruvate + TPP + H+ -> CO2 + 2-Hydroxyethyl-ThPP  (cytosol)

4. pyruvate:ferredoxin 2-oxidoreductase (CoA-acetylating), EC 1.2.7.1
   CoA + Pyruvate + 2 Oxidizedferredoxin -> CO2 + Acetyl-CoA + 2 H+ + 2 Reducedferredoxin  (cytosol)

5. acetyl-CoA:enzyme N6-(dihydrolipoyl)lysine S-acetyltransferase, EC 2.3.1.12
   Acetyl-CoA + Dihydrolipoamide <-> CoA + S-Acetyldihydrolipoamide  (cytosol)

6. Ethanol:NAD+ oxidoreductase, EC 1.1.1.1, 1.1.1.71
   NAD + Ethanol <-> NADH + H+ + Acetaldehyde  (cytosol)

7. alpha-D-Glucose 1-phosphate 1,6-phosphomutase, EC 5.4.2.2, 5.4.2.5
   Glucose-1-phosphate <-> D-glucose-6-phosphate  (cytosol)

8. alpha-D-Glucose 6-phosphate ketol-isomerase, EC 5.1.3.15, 5.3.1.9
   D-glucose-6-phosphate <-> beta-D-Glucose 6-phosphate  (cytosol)

9. beta-D-Glucose 6-phosphate ketol-isomerase, EC 5.3.1.9
   beta-D-Glucose 6-phosphate <-> D-fructose-6-phosphate  (cytosol)

10. D-Glyceraldehyde-3-phosphate ketol-isomerase, EC 5.3.1.1
   Glyceraldehyde3-phosphate <-> Glycerone-phosphate  (cytosol)

11. D-Glyceraldehyde-3-phosphate:NAD+ oxidoreductase(phosphorylating), EC 1.2.1.12, 1.2.1.13, 1.2.1.59
   NAD + Phosphate + Glyceraldehyde3-phosphate <-> NADH + 1,3-Bisphospho-D-glycerate  (cytosol)

12. ATP:3-phospho-D-glycerate 1-phosphotransferase, EC 2.7.2.3
   ADP + 1,3-Bisphospho-D-glycerate -> ATP + H+ + 3-Phosphoglycerate  (cytosol)

13. 2-Phospho-D-glycerate 2,3-phosphomutase, EC 5.4.2.1, 5.4.2.4
   2-Phospho-D-glycerate <-> 3-Phosphoglycerate  (cytosol)

14. alpha-D-Glucose 1-epimerase, EC 5.1.3.3
   D-Glucose <-> beta-D-Glucose  (cytosol)

15. ATP:D-glucose 6-phosphotransferase, EC 2.7.1.1, 2.7.1.2
   ATP + beta-D-Glucose -> ADP + beta-D-Glucose 6-phosphate  (cytosol)

16. Protein-N(pai)-phosphohistidine:sugar N(pai)-phosphotransferase, EC 2.7.1.69
   D-Glucose + H+ + Protein N-pros-phosphohistidine -> D-glucose-6-phosphate + Protein histidine  (cytosol)

17. Protein-N(pai)-phosphohistidine:sugar N(pai)-phosphotransferase, EC 2.7.1.69
   H+ + Salicin + Protein N-pros-phosphohistidine -> Salicin-6P + Protein histidine  (cytosol)

18. Salicin 6-phosphate glucohydrolase, EC 3.2.1.86
   H2O + Salicin-6P -> beta-D-Glucose 6-phosphate + Saligenin  (cytosol)

19. Protein-N(pai)-phosphohistidine:sugar N(pai)-phosphotransferase, EC 2.7.1.69
   H+ + Ursin + Protein N-pros-phosphohistidine -> Arbutin-6P + Protein histidine  (cytosol)

20. Arbutin 6-phosphate glucohydrolase, EC 3.2.1.86
   H2O + Arbutin-6P -> Quinol + beta-D-Glucose 6-phosphate  (cytosol)

Subsystem: Glycolysis / Gluconeogenesis